Pathway: Galactose metabolism - Bacillus shivajii
KEGG pathway bshi00052
Organism: Bacillus shivajii (Prokaryotes > Bacteria > Bacilli > Bacillus)
Derived from the reference map by orthology, which does not show that the pathway is active here.
Only part of this genome's gene assignments is listed here.
Class: Metabolism > Carbohydrate metabolism

## Reactions
  D-Tagatose 6-phosphate <=> D-Tagatose 1,6-bisphosphate. D-Tagatose 6-phosphate + ATP <=> D-Tagatose 1,6-bisphosphate + ADP (R03236, EC 2.7.1.11). Catalysed by 6-phosphofructokinase 1: pfkA (LGQ02_15615).
  D-Tagatose 6-phosphate <=> D-Tagatose 1,6-bisphosphate. CTP + D-Tagatose 6-phosphate <=> CDP + D-Tagatose 1,6-bisphosphate (R03237, EC 2.7.1.11). Catalysed by 6-phosphofructokinase 1: pfkA.
  D-Tagatose 6-phosphate <=> D-Tagatose 1,6-bisphosphate. UTP + D-Tagatose 6-phosphate <=> UDP + D-Tagatose 1,6-bisphosphate (R03238, EC 2.7.1.11). Catalysed by 6-phosphofructokinase 1: pfkA.
  D-Tagatose 6-phosphate <=> D-Tagatose 1,6-bisphosphate. ITP + D-Tagatose 6-phosphate <=> IDP + D-Tagatose 1,6-bisphosphate (R03239, EC 2.7.1.11). Catalysed by 6-phosphofructokinase 1: pfkA.
  alpha-D-Glucose <=> alpha-D-Glucose 6-phosphate. ATP + alpha-D-Glucose <=> ADP + alpha-D-Glucose 6-phosphate (R01786, EC 2.7.1.2). Catalysed by glucokinase: LGQ02_02210, LGQ02_07340, LGQ02_18765.
  Sucrose => D-Glucose + D-Fructose. Sucrose + H2O <=> D-Fructose + D-Glucose (R00801, EC 3.2.1.10, 3.2.1.20, 3.2.1.26). Catalysed by oligo-1,6-glucosidase: LGQ02_06500; alpha-glucosidase: LGQ02_03855, LGQ02_14295; beta-fructofuranosidase: LGQ02_20345.
  Raffinose => Melibiose. Raffinose + H2O <=> Melibiose + D-Fructose (R02410, EC 3.2.1.26). Catalysed by beta-fructofuranosidase: LGQ02_20345.
  Stachyose => D-Gal alpha 1->6D-Gal alpha 1->6D-Glucose. Stachyose + H2O <=> D-Gal alpha 1->6D-Gal alpha 1->6D-Glucose + D-Fructose (R03635, EC 3.2.1.26). Catalysed by beta-fructofuranosidase: LGQ02_20345.
  D-Glucose 1-phosphate <=> alpha-D-Glucose 6-phosphate (R00959, EC 5.4.2.2). Catalysed by phosphoglucomutase: LGQ02_16410.
